Disease: Acquired Protein C Deficiency
Species: Mus musculus
Database: Rat Genome Database disease ontology annotations
Identifier: DOID:9003841
Parent terms: is a protein C deficiency
Evidence codes: ISO sequence orthology

Genes annotated directly (1):
- Serpine1 (serine (or cysteine) peptidase inhibitor, clade E, member 1): ISO PMID:18182560
